Organism: Carpinus fangiana
Source: MapMan bin assignment (PLAZA 5.0)

Genes assigned to this bin (1):
- Cfa021143

MapMan bin: Protein biosynthesis > organelle machinery > plastidial ribosome > large ribosomal subunit proteome > component psRPL14
Identifier: 17.7.2.1.12
Parent bin: Protein biosynthesis > organelle machinery > plastidial ribosome > large ribosomal subunit proteome
